MapMan bin: Protein modification > phosphorylation > TKL protein kinase superfamily
Species: Medicago truncatula
Database: MapMan bin assignment (PLAZA 5.0)
Identifier: 18.4.1
Parent bin: Protein modification > phosphorylation
Child terms with annotated genes: Protein modification > phosphorylation > TKL protein kinase superfamily > protein kinase (LRR-I) (8); Protein modification > phosphorylation > TKL protein kinase superfamily > LRR-X protein kinase families (14); Protein modification > phosphorylation > TKL protein kinase superfamily > protein kinase (LRR-XI) (36); Protein modification > phosphorylation > TKL protein kinase superfamily > protein kinase (LRR-XII) (84); Protein modification > phosphorylation > TKL protein kinase superfamily > LRR-XIII protein kinase families (5); Protein modification > phosphorylation > TKL protein kinase superfamily > protein kinase (LRR-XIV) (2); Protein modification > phosphorylation > TKL protein kinase superfamily > protein kinase (LRR-XV) (7); Protein modification > phosphorylation > TKL protein kinase superfamily > protein kinase (CrlRLK1) (36); Protein modification > phosphorylation > TKL protein kinase superfamily > protein kinase (DUF26) (55); Protein modification > phosphorylation > TKL protein kinase superfamily > protein kinase (Extensin) (9); Protein modification > phosphorylation > TKL protein kinase superfamily > protein kinase (L-lectin) (46); Protein modification > phosphorylation > TKL protein kinase superfamily > protein kinase (LRR-II) (15); Protein modification > phosphorylation > TKL protein kinase superfamily > protein kinase (LRK10-1-like) (10); Protein modification > phosphorylation > TKL protein kinase superfamily > protein kinase (LysM) (24); Protein modification > phosphorylation > TKL protein kinase superfamily > protein kinase (PERK) (9); Protein modification > phosphorylation > TKL protein kinase superfamily > protein kinase (RKF3) (5); Protein modification > phosphorylation > TKL protein kinase superfamily > G-Lectin protein kinase families (116); Protein modification > phosphorylation > TKL protein kinase superfamily > protein kinase (WAK/WAKL) (27); Protein modification > phosphorylation > TKL protein kinase superfamily > protein kinase (Crinkly-like) (7); Protein modification > phosphorylation > TKL protein kinase superfamily > protein kinase (C-Lectin) (1); Protein modification > phosphorylation > TKL protein kinase superfamily > URK kinase families (4); Protein modification > phosphorylation > TKL protein kinase superfamily > protein kinase (LRR-III) (41); Protein modification > phosphorylation > TKL protein kinase superfamily > protein kinase (MAP3K-RAF) (47); Protein modification > phosphorylation > TKL protein kinase superfamily > MLK protein kinase families (4); Protein modification > phosphorylation > TKL protein kinase superfamily > protein kinase (PERK-related) (4); Protein modification > phosphorylation > TKL protein kinase superfamily > receptor-like protein kinase (RLCK-II) (3); Protein modification > phosphorylation > TKL protein kinase superfamily > receptor-like protein kinase (RLCK-IV) (4); Protein modification > phosphorylation > TKL protein kinase superfamily > receptor-like protein kinase (RLCK-V) (10); Protein modification > phosphorylation > TKL protein kinase superfamily > receptor-like protein kinase (RLCK-VI) (14); Protein modification > phosphorylation > TKL protein kinase superfamily > RLCK-VII receptor-like protein kinase families (59); Protein modification > phosphorylation > TKL protein kinase superfamily > RLCK-VIII receptor-like protein kinase families (8); Protein modification > phosphorylation > TKL protein kinase superfamily > RLCK-IX receptor-like protein kinase families (21); Protein modification > phosphorylation > TKL protein kinase superfamily > protein kinase (LRR-IV) (4); Protein modification > phosphorylation > TKL protein kinase superfamily > receptor-like protein kinase (RLCK-X) (4); Protein modification > phosphorylation > TKL protein kinase superfamily > receptor-like protein kinase (RLCK-XI) (4); Protein modification > phosphorylation > TKL protein kinase superfamily > receptor-like protein kinase (RLCK-XII) (8); Protein modification > phosphorylation > TKL protein kinase superfamily > receptor-like protein kinase (RLCK-XV) (3); Protein modification > phosphorylation > TKL protein kinase superfamily > receptor-like protein kinase (RLCK-Os) (5); Protein modification > phosphorylation > TKL protein kinase superfamily > protein kinase (LRR-V) (9); Protein modification > phosphorylation > TKL protein kinase superfamily > LRR-VI protein kinase families (16); Protein modification > phosphorylation > TKL protein kinase superfamily > protein kinase (LRR-VII) (11); Protein modification > phosphorylation > TKL protein kinase superfamily > LRR-VIII protein kinase families (32); Protein modification > phosphorylation > TKL protein kinase superfamily > protein kinase (LRR-IX) (10)

Protein modification > phosphorylation > TKL protein kinase superfamily > protein kinase (LRR-I) (8):
Medtr3g086120, Medtr2g082430, Medtr5g030920, Medtr4g092070, Medtr7g057170, Medtr6g016040, Medtr1g066950, Medtr7g100630

Protein modification > phosphorylation > TKL protein kinase superfamily > LRR-X protein kinase families (14):
- Medtr1g096260
- Medtr1g096270
- Medtr1g098360
- Medtr1g100787
- Medtr2g078810
- Medtr3g009400
- Medtr3g095100
- Medtr3g437630
- Medtr4g109170
- Medtr6g009370
- Medtr7g080810
- Medtr7g091680
- Medtr8g010180
- Medtr8g023720

Protein modification > phosphorylation > TKL protein kinase superfamily > protein kinase (LRR-XI) (36):
- Medtr2g105680
- Medtr3g060880
- Medtr2g437730
- Medtr2g090710
- Medtr1g090520
- Medtr4g105370
- Medtr1g069470
- Medtr2g449790
- Medtr4g097880
- Medtr4g036575
- Medtr4g036505
- Medtr5g045910
- Medtr3g110840
- Medtr1g079520
- Medtr2g070020
- Medtr5g087360
- Medtr7g059285
- Medtr2g014560
- Medtr4g088320
- Medtr1g047670
- Medtr3g449390
- Medtr2g005810
- Medtr1g097580
- Medtr3g109820
- Medtr3g090480
- Medtr4g070970
- Medtr7g092430
- Medtr7g098610
- Medtr1g080440
- Medtr5g014700
- Medtr5g014720
- Medtr3g110860
- Medtr5g087350
- Medtr2g010470
- Medtr4g094790
- Medtr5g090100

Protein modification > phosphorylation > TKL protein kinase superfamily > protein kinase (LRR-XII) (84):
Medtr0070s0020, Medtr0365s0020, Medtr0365s0030, Medtr0400s0030, Medtr0400s0040, Medtr1g029940, Medtr1g038890, Medtr1g039220, Medtr1g039240, Medtr1g039310, Medtr1g040525, Medtr1g040545, Medtr1g040555, Medtr1g040615, Medtr1g088930, Medtr1g088935, Medtr1g088940, Medtr2g016530, Medtr2g016580, Medtr2g040910, Medtr3g070220, Medtr3g092390, Medtr3g092420, Medtr3g449540, Medtr4g029710,
Medtr4g037015, Medtr4g037720, Medtr4g094462, Medtr4g094610, Medtr4g130390, Medtr5g019070, Medtr5g024450, Medtr5g025840, Medtr5g025850, Medtr5g025860, Medtr5g025890, Medtr5g025930, Medtr5g025950, Medtr5g026000, Medtr5g026010, Medtr5g026090, Medtr5g026150, Medtr5g026160, Medtr5g026200, Medtr5g026760, Medtr5g044680, Medtr5g082270, Medtr5g082290, Medtr5g082420, Medtr5g082460,
Medtr5g082920, Medtr5g085700, Medtr6g036780, Medtr6g036790, Medtr6g036840, Medtr6g036890, Medtr6g040210, Medtr7g028432, Medtr7g039330, Medtr7g045510, Medtr7g045710, Medtr7g045860, Medtr7g051040, Medtr7g067530, Medtr7g081410, Medtr7g081480, Medtr7g081570, Medtr7g081720, Medtr7g081780, Medtr7g096980, Medtr7g446160, Medtr8g066700, Medtr8g068540, Medtr8g089200, Medtr8g089210,
Medtr8g465340, Medtr8g469600, Medtr8g469780, Medtr8g469830, Medtr8g469980, Medtr8g470050, Medtr8g470400, Medtr8g470560, Medtr8g470950

Protein modification > phosphorylation > TKL protein kinase superfamily > LRR-XIII protein kinase families (5):
- Medtr1g015530
- Medtr1g102500
- Medtr2g072520
- Medtr4g107620
- Medtr5g026510

Protein modification > phosphorylation > TKL protein kinase superfamily > protein kinase (LRR-XIV) (2):
Medtr3g116640, Medtr1g022265

Protein modification > phosphorylation > TKL protein kinase superfamily > protein kinase (LRR-XV) (7):
Medtr3g110450 Medtr6g015190 Medtr6g015265 Medtr6g088755 Medtr6g088785 Medtr6g088790 Medtr7g084220

Protein modification > phosphorylation > TKL protein kinase superfamily > protein kinase (CrlRLK1) (36):
Medtr1g040073 Medtr1g080740 Medtr1g100110 Medtr2g030310 Medtr2g080220 Medtr2g096160 Medtr4g052290 Medtr4g061833 Medtr4g061930 Medtr4g095012 Medtr4g095018 Medtr4g095032 Medtr4g095042 Medtr4g095045 Medtr4g109010 Medtr4g111925 Medtr5g047060 Medtr5g047070 Medtr5g047110 Medtr5g047120 Medtr6g015805 Medtr6g048090 Medtr7g015230 Medtr7g015240 Medtr7g015250
Medtr7g015280 Medtr7g015310 Medtr7g015390 Medtr7g015420 Medtr7g015510 Medtr7g015550 Medtr7g015670 Medtr7g073660 Medtr7g115300 Medtr8g037700 Medtr8g467150

Protein modification > phosphorylation > TKL protein kinase superfamily > protein kinase (DUF26) (55):
Medtr6g055960, Medtr3g079850, Medtr3g011910, Medtr8g041890, Medtr1g104890, Medtr6g053000, Medtr1g105750, Medtr7g033135, Medtr6g463830, Medtr8g028065, Medtr8g041660, Medtr1g105585, Medtr3g064080, Medtr1g105655, Medtr5g005450, Medtr1g105615, Medtr1g021632, Medtr6g463710, Medtr5g068250, Medtr5g068260, Medtr8g041650, Medtr1g021642, Medtr8g041710, Medtr1g021610, Medtr0007s0020,
Medtr1g105600, Medtr8g041880, Medtr0341s0020, Medtr3g064090, Medtr5g033690, Medtr8g041690, Medtr5g005530, Medtr8g041910, Medtr3g011930, Medtr1g105595, Medtr5g065130, Medtr4g105540, Medtr1g105820, Medtr3g064110, Medtr1g105725, Medtr1g105700, Medtr6g057750, Medtr1g021630, Medtr1g105755, Medtr1g105800, Medtr1g105640, Medtr0074s0060, Medtr1g105710, Medtr3g415610, Medtr1g021635,
Medtr5g068190, Medtr6g057770, Medtr5g005480, Medtr1g105650, Medtr5g005520

Protein modification > phosphorylation > TKL protein kinase superfamily > protein kinase (Extensin) (9):
Medtr1g069340 Medtr1g082580 Medtr1g086870 Medtr2g039290 Medtr2g084120 Medtr4g126270 Medtr7g099220 Medtr7g109670 Medtr8g016330

Protein modification > phosphorylation > TKL protein kinase superfamily > protein kinase (L-lectin) (46):
- Medtr0015s0030
- Medtr0015s0090
- Medtr1g014240
- Medtr1g048360
- Medtr1g052275
- Medtr1g099260
- Medtr2g013720
- Medtr2g090250
- Medtr2g090410
- Medtr3g007870
- Medtr3g068025
- Medtr3g460810
- Medtr4g093040
- Medtr4g093050
- Medtr4g093070
- Medtr4g093080
- Medtr4g093110
- Medtr4g093140
- Medtr4g105070
- Medtr5g025020
- Medtr5g035910
- Medtr5g068770
- Medtr5g077100
- Medtr5g095970
- Medtr7g062660
- Medtr7g062680
- Medtr7g062700
- Medtr7g062730
- Medtr7g062750
- Medtr7g062770
- Medtr7g062850
- Medtr7g062890
- Medtr7g062900
- Medtr7g062920
- Medtr7g062940
- Medtr7g062950
- Medtr7g062990
- Medtr7g063010
- Medtr7g063030
- Medtr7g115740
- Medtr7g116130
- Medtr8g067690
- Medtr8g067720
- Medtr8g067735
- Medtr8g067930
- Medtr8g068050

Protein modification > phosphorylation > TKL protein kinase superfamily > protein kinase (LRR-II) (15):
- Medtr0049s0070
- Medtr1g097160
- Medtr2g008360
- Medtr2g008370
- Medtr2g008380
- Medtr2g008390
- Medtr2g008400
- Medtr2g016500
- Medtr3g087060
- Medtr4g130210
- Medtr5g033820
- Medtr6g016495
- Medtr7g018200
- Medtr8g090140
- Medtr8g095030

Protein modification > phosphorylation > TKL protein kinase superfamily > protein kinase (LRK10-1-like) (10):
- Medtr1g110110
- Medtr1g110120
- Medtr1g110130
- Medtr1g110180
- Medtr5g037410
- Medtr5g055310
- Medtr6g044740
- Medtr6g044830
- Medtr6g083020
- Medtr7g082530

Protein modification > phosphorylation > TKL protein kinase superfamily > protein kinase (LysM) (24):
- Medtr7g079320
- Medtr5g086040
- Medtr5g019050
- Medtr7g029650
- Medtr1g021845
- Medtr2g024290
- Medtr8g014500
- Medtr5g019040
- Medtr2g095180
- Medtr5g086030
- Medtr3g080050
- Medtr5g086080
- Medtr5g033490
- Medtr1g094730
- Medtr5g086090
- Medtr3g080170
- Medtr5g085790
- Medtr7g079350
- Medtr4g058570
- Medtr5g086540
- Medtr5g086130
- Medtr5g086120
- Medtr8g078300
- Medtr5g042440

Protein modification > phosphorylation > TKL protein kinase superfamily > protein kinase (PERK) (9):
Medtr0194s0030 Medtr3g116450 Medtr5g019940 Medtr5g034210 Medtr6g088510 Medtr6g088610 Medtr7g018890 Medtr8g064690 Medtr8g077850

Protein modification > phosphorylation > TKL protein kinase superfamily > protein kinase (RKF3) (5):
- Medtr7g094100
- Medtr8g088780
- Medtr1g089600
- Medtr2g006910
- Medtr1g029610

Protein modification > phosphorylation > TKL protein kinase superfamily > G-Lectin protein kinase families (116):
Medtr8g013560, Medtr7g056420, Medtr2g089290, Medtr2g011160, Medtr3g102400, Medtr4g098890, Medtr4g091760, Medtr4g091780, Medtr8g465570, Medtr7g056647, Medtr3g031610, Medtr7g058830, Medtr3g031470, Medtr4g081640, Medtr7g056623, Medtr7g056667, Medtr4g081730, Medtr8g013620, Medtr7g053050, Medtr4g081675, Medtr2g011270, Medtr3g031500, Medtr6g043510, Medtr3g031580, Medtr2g080090,
Medtr0280s0040, Medtr2g014650, Medtr4g113710, Medtr2g011280, Medtr2g054870, Medtr3g007650, Medtr8g013610, Medtr2g081500, Medtr4g091680, Medtr2g011190, Medtr4g091690, Medtr3g019420, Medtr4g091860, Medtr2g011240, Medtr3g031640, Medtr1g052880, Medtr8g465160, Medtr7g056590, Medtr2g073250, Medtr4g091570, Medtr7g056617, Medtr8g465470, Medtr8g465980, Medtr3g020320, Medtr2g011210,
Medtr8g465510, Medtr8g013580, Medtr3g031480, Medtr3g020280, Medtr4g091850, Medtr8g465410, Medtr7g058550, Medtr3g051420, Medtr2g081520, Medtr4g081655, Medtr7g092050, Medtr7g056663, Medtr3g007510, Medtr4g091820, Medtr7g056450, Medtr6g043790, Medtr8g465990, Medtr8g013600, Medtr2g089360, Medtr3g019500, Medtr4g091730, Medtr8g061110, Medtr3g019390, Medtr4g091840, Medtr3g007630,
Medtr4g091670, Medtr2g080080, Medtr1g099400, Medtr7g056430, Medtr4g081665, Medtr7g056650, Medtr7g058530, Medtr5g055070, Medtr7g056680, Medtr4g081750, Medtr3g019490, Medtr1g012550, Medtr2g081470, Medtr7g056640, Medtr3g019530, Medtr8g465580, Medtr3g031490, Medtr2g011340, Medtr2g011170, Medtr3g072800, Medtr7g056510, Medtr3g107070, Medtr2g011230, Medtr8g465150, Medtr2g103810,
Medtr3g031600, Medtr7g058860, Medtr4g040480, Medtr3g019580, Medtr2g011150, Medtr6g012810, Medtr3g020330, Medtr2g089440, Medtr4g094858, Medtr0148s0080, Medtr3g020230, Medtr4g081650, Medtr4g081685, Medtr2g011180, Medtr5g067250, Medtr0090s0020

Protein modification > phosphorylation > TKL protein kinase superfamily > protein kinase (WAK/WAKL) (27):
Medtr1g010220 Medtr1g010240 Medtr1g010260 Medtr1g027490 Medtr1g027570 Medtr1g027580 Medtr1g027600 Medtr1g027640 Medtr1g027660 Medtr1g027670 Medtr2g009670 Medtr2g031520 Medtr2g031530 Medtr3g069050 Medtr3g088750 Medtr3g088755 Medtr3g088760 Medtr3g088775 Medtr3g088780 Medtr3g088785 Medtr3g111510 Medtr5g018570 Medtr7g079320 Medtr7g079350 Medtr7g103180
Medtr7g112440 Medtr8g078940

Protein modification > phosphorylation > TKL protein kinase superfamily > protein kinase (Crinkly-like) (7):
- Medtr1g064560
- Medtr2g098910
- Medtr3g070800
- Medtr3g464080
- Medtr4g035180
- Medtr4g067230
- Medtr5g082630

Protein modification > phosphorylation > TKL protein kinase superfamily > protein kinase (C-Lectin) (1):
- Medtr2g043380

Protein modification > phosphorylation > TKL protein kinase superfamily > URK kinase families (4):
- Medtr2g087680
- Medtr4g085810
- Medtr6g007690
- Medtr8g024060

Protein modification > phosphorylation > TKL protein kinase superfamily > protein kinase (LRR-III) (41):
Medtr7g070200, Medtr7g073710, Medtr5g055470, Medtr1g009270, Medtr3g075440, Medtr5g078080, Medtr4g124990, Medtr6g093050, Medtr4g014070, Medtr1g061590, Medtr8g087420, Medtr5g075630, Medtr6g470960, Medtr2g105900, Medtr4g113100, Medtr1g107460, Medtr8g101260, Medtr1g052425, Medtr2g042710, Medtr5g087780, Medtr8g021350, Medtr1g028890, Medtr4g094885, Medtr2g030380, Medtr5g083480,
Medtr5g068210, Medtr4g094958, Medtr1g110280, Medtr8g107470, Medtr3g093710, Medtr4g014350, Medtr7g059225, Medtr8g046290, Medtr3g062500, Medtr8g099195, Medtr3g090660, Medtr7g103440, Medtr3g102180, Medtr1g109580, Medtr4g074080, Medtr5g009660

Protein modification > phosphorylation > TKL protein kinase superfamily > protein kinase (MAP3K-RAF) (47):
Medtr2g013900, Medtr8g100085, Medtr4g088755, Medtr4g128650, Medtr3g104900, Medtr2g082430, Medtr4g105770, Medtr6g007603, Medtr5g066490, Medtr5g006560, Medtr6g079540, Medtr1g050690, Medtr4g088745, Medtr5g091880, Medtr6g033130, Medtr1g016300, Medtr1g081790, Medtr8g442400, Medtr2g017825, Medtr4g080030, Medtr5g019700, Medtr4g122160, Medtr4g106980, Medtr2g461180, Medtr4g088750,
Medtr2g092980, Medtr8g107000, Medtr3g100090, Medtr7g072710, Medtr1g090020, Medtr1g026160, Medtr1g099110, Medtr3g078000, Medtr4g116520, Medtr5g023150, Medtr6g016040, Medtr1g113960, Medtr4g132860, Medtr3g034100, Medtr3g114900, Medtr1g061190, Medtr3g078110, Medtr3g076970, Medtr4g082325, Medtr1g103270, Medtr2g034020, Medtr5g010730

Protein modification > phosphorylation > TKL protein kinase superfamily > MLK protein kinase families (4):
Medtr1g012610, Medtr1g050520, Medtr5g009600, Medtr8g027990

Protein modification > phosphorylation > TKL protein kinase superfamily > protein kinase (PERK-related) (4):
Medtr2g100290 Medtr8g016120 Medtr1g021570 Medtr8g101670

Protein modification > phosphorylation > TKL protein kinase superfamily > receptor-like protein kinase (RLCK-II) (3):
Medtr4g018790, Medtr4g028140, Medtr7g073230

Protein modification > phosphorylation > TKL protein kinase superfamily > receptor-like protein kinase (RLCK-IV) (4):
Medtr3g462390 Medtr4g115630 Medtr5g069600 Medtr8g028880

Protein modification > phosphorylation > TKL protein kinase superfamily > receptor-like protein kinase (RLCK-V) (10):
- Medtr4g123880
- Medtr3g116590
- Medtr8g028695
- Medtr3g047890
- Medtr7g078730
- Medtr4g069970
- Medtr7g111690
- Medtr2g046130
- Medtr5g017080
- Medtr5g091380

Protein modification > phosphorylation > TKL protein kinase superfamily > receptor-like protein kinase (RLCK-VI) (14):
- Medtr1g029690
- Medtr1g082310
- Medtr1g089570
- Medtr2g020810
- Medtr3g067650
- Medtr3g088640
- Medtr3g096555
- Medtr3g117850
- Medtr4g073140
- Medtr4g127840
- Medtr4g128990
- Medtr5g031870
- Medtr7g113980
- Medtr8g068390

Protein modification > phosphorylation > TKL protein kinase superfamily > RLCK-VII receptor-like protein kinase families (59):
Medtr3g050780 Medtr7g083500 Medtr8g020920 Medtr2g041960 Medtr5g099130 Medtr4g115120 Medtr8g008820 Medtr3g115500 Medtr4g125260 Medtr4g133920 Medtr8g100155 Medtr4g063940 Medtr3g105320 Medtr2g095920 Medtr4g099130 Medtr5g038870 Medtr2g096950 Medtr1g063910 Medtr5g092120 Medtr5g026370 Medtr7g061660 Medtr5g035030 Medtr5g079840 Medtr3g115490 Medtr6g011570
Medtr8g073700 Medtr2g019990 Medtr7g009320 Medtr1g015020 Medtr1g079430 Medtr4g126970 Medtr6g011330 Medtr2g095880 Medtr4g063930 Medtr7g058810 Medtr5g038450 Medtr7g116660 Medtr2g095950 Medtr7g074610 Medtr4g118855 Medtr4g131900 Medtr3g462840 Medtr8g073560 Medtr1g117060 Medtr8g469230 Medtr4g108270 Medtr5g088400 Medtr3g040800 Medtr7g101800 Medtr7g100500
Medtr5g013610 Medtr2g096970 Medtr8g063300 Medtr2g022810 Medtr5g023980 Medtr8g088410 Medtr1g020060 Medtr1g067140 Medtr3g067795

Protein modification > phosphorylation > TKL protein kinase superfamily > RLCK-VIII receptor-like protein kinase families (8):
Medtr1g054340 Medtr1g086230 Medtr1g116520 Medtr2g094910 Medtr3g019120 Medtr4g058710 Medtr4g123870 Medtr7g093610

Protein modification > phosphorylation > TKL protein kinase superfamily > RLCK-IX receptor-like protein kinase families (21):
Medtr8g018830, Medtr8g030690, Medtr3g109100, Medtr7g084250, Medtr2g099530, Medtr3g008270, Medtr1g009310, Medtr2g096850, Medtr6g093030, Medtr3g109110, Medtr7g077780, Medtr3g008280, Medtr8g068530, Medtr1g100820, Medtr4g125930, Medtr3g109080, Medtr8g101300, Medtr3g104660, Medtr1g015050, Medtr2g105930, Medtr8g101320

Protein modification > phosphorylation > TKL protein kinase superfamily > protein kinase (LRR-IV) (4):
Medtr5g011840, Medtr6g060230, Medtr7g030070, Medtr7g038690

Protein modification > phosphorylation > TKL protein kinase superfamily > receptor-like protein kinase (RLCK-X) (4):
Medtr1g013040, Medtr2g104790, Medtr3g106320, Medtr4g014900

Protein modification > phosphorylation > TKL protein kinase superfamily > receptor-like protein kinase (RLCK-XI) (4):
- Medtr0007s0390
- Medtr1g102360
- Medtr2g105260
- Medtr8g035560

Protein modification > phosphorylation > TKL protein kinase superfamily > receptor-like protein kinase (RLCK-XII) (8):
- Medtr8g031030
- Medtr7g077150
- Medtr4g098740
- Medtr4g020070
- Medtr2g097860
- Medtr4g065003
- Medtr5g098970
- Medtr8g098370

Protein modification > phosphorylation > TKL protein kinase superfamily > receptor-like protein kinase (RLCK-XV) (3):
Medtr1g102190, Medtr4g129010, Medtr2g103950

Protein modification > phosphorylation > TKL protein kinase superfamily > receptor-like protein kinase (RLCK-Os) (5):
Medtr2g036430, Medtr2g036440, Medtr2g036460, Medtr2g036490, Medtr2g036500

Protein modification > phosphorylation > TKL protein kinase superfamily > protein kinase (LRR-V) (9):
- Medtr1g053525
- Medtr2g012670
- Medtr2g024330
- Medtr2g090120
- Medtr4g005130
- Medtr4g046113
- Medtr7g092910
- Medtr7g117520
- Medtr8g023560

Protein modification > phosphorylation > TKL protein kinase superfamily > LRR-VI protein kinase families (16):
- Medtr1g084790
- Medtr2g016320
- Medtr2g016360
- Medtr3g071480
- Medtr3g088930
- Medtr3g465470
- Medtr5g010440
- Medtr5g038600
- Medtr6g023390
- Medtr6g027720
- Medtr7g031470
- Medtr7g086420
- Medtr8g044230
- Medtr8g086390
- Medtr8g098510
- Medtr8g468500

Protein modification > phosphorylation > TKL protein kinase superfamily > protein kinase (LRR-VII) (11):
Medtr3g113140, Medtr4g028090, Medtr5g011410, Medtr7g073290, Medtr4g130920, Medtr8g086490, Medtr0722s0020, Medtr3g093930, Medtr5g021670, Medtr4g065087, Medtr2g016400

Protein modification > phosphorylation > TKL protein kinase superfamily > LRR-VIII protein kinase families (32):
- Medtr2g014960
- Medtr2g028580
- Medtr2g073520
- Medtr2g073540
- Medtr2g073560
- Medtr2g073600
- Medtr2g073630
- Medtr2g073640
- Medtr2g073650
- Medtr2g074840
- Medtr2g074870
- Medtr2g074980
- Medtr2g074990
- Medtr2g075010
- Medtr2g075060
- Medtr2g075250
- Medtr3g062570
- Medtr3g062590
- Medtr5g075650
- Medtr5g083910
- Medtr5g091950
- Medtr7g021570
- Medtr7g074010
- Medtr8g058250
- Medtr8g059605
- Medtr8g059615
- Medtr8g070880
- Medtr8g070890
- Medtr8g070910
- Medtr8g087740
- Medtr8g445800
- Medtr8g461110

Protein modification > phosphorylation > TKL protein kinase superfamily > protein kinase (LRR-IX) (10):
- Medtr1g033000
- Medtr1g033010
- Medtr1g033040
- Medtr2g087230
- Medtr3g084510
- Medtr4g051605
- Medtr5g077430
- Medtr7g106210
- Medtr8g083240
- Medtr8g106100
